# Rheumatoid arthritis - Lutra lutra (Eurasian river otter)
KEGG pathway llv05323
Organism: Lutra lutra (Eurasian river otter) (Eukaryotes > Animals > Mammals > Carnivora)
Projected from a reference pathway through KEGG orthologs, so not all of it need apply to this organism.
Class: Human Diseases > Immune disease

Rheumatoid arthritis (RA) is a chronic autoimmune joint disease where persistent inflammation affects bone remodeling leading to progressive bone destruction. In RA, abnormal activation of the immune system elevates pro-inflammatory cytokines and chemokines levels, which can promote synovial angiogenesis and leukocyte infiltration. The synovium forms a hyperplastic pannus with infiltrated macrophage-like and fibroblast-like synoviocytes and invades joints by secreting proteinases and inducing osteoclast differentiation.

Interactions and regulation (reference wiring, genes placed by orthology)
- CD80/CD86 activates CD28 and CTLA4.
- VEGFA activates FLT1.
- ANGPT1 binds TEK.
- ITGAL/ITGB2 binds ICAM1.
- TLR2/TLR4 indirectly activates JUN/FOS.
- TNFSF11 activates TNFRSF11A.

Genes
- 125083577: LOW QUALITY PROTEIN: procathepsin L-like [K01365; EC 3.4.22.15]
- 125083642: procathepsin L-like isoform X1 [K01365; EC 3.4.22.15]
- 125083644: procathepsin L-like [K01365; EC 3.4.22.15]
- 125083645: procathepsin L-like isoform X1 [K01365; EC 3.4.22.15]
- 125083647: procathepsin L-like [K01365; EC 3.4.22.15]
- CTSK (125096877): cathepsin K [K01371; EC 3.4.22.38]
- 125078735: interstitial collagenase-like [K01388; EC 3.4.24.7]
- 125078737: interstitial collagenase-like [K01388; EC 3.4.24.7]
- 125078732: stromelysin-1 [K01394; EC 3.4.24.17]
- MMP10 (125078733): stromelysin-2-like [K01394; EC 3.4.24.17]
- ATP6V1H (125098363): V-type H+-transporting ATPase subunit H [K02144]
- ATP6V1A (125097455): V-type proton ATPase catalytic subunit A [K02145; EC 7.1.2.2]
- ATP6V0D1 (125089625): V-type H+-transporting ATPase subunit d [K02146]
- ATP6V0D2 (125098826): V-type H+-transporting ATPase subunit d [K02146]
- 125081403: LOW QUALITY PROTEIN: V-type proton ATPase subunit B, brain isoform-like [K02147]
- ATP6V1B2 (125092834): V-type proton ATPase subunit B, brain isoform [K02147]
- ATP6V1B1 (125108782): V-type proton ATPase subunit B, kidney isoform [K02147]
- ATP6V1C1 (125098060): V-type proton ATPase subunit C 1 [K02148]
- ATP6V1C2 (125108633): V-type proton ATPase subunit C 2 isoform X1 [K02148]
- ATP6V1D (125105210): V-type proton ATPase subunit D [K02149]
- ATP6V1E1 (125106757): V-type proton ATPase subunit E 1 [K02150]
- ATP6V1E2 (125109441): V-type proton ATPase subunit E 2 [K02150]
- 125109920: LOW QUALITY PROTEIN: V-type proton ATPase subunit E 1-like [K02150]
- ATP6V1F (125080880): V-type proton ATPase subunit F [K02151]
- 125082392: V-type proton ATPase subunit G 1-like [K02152]
- ATP6V1G1 (125083675): V-type proton ATPase subunit G 1 [K02152]
- ATP6V1G3 (125086402): V-type proton ATPase subunit G 3 isoform X1 [K02152]
- ATP6V1G2 (125102163): V-type proton ATPase subunit G 2 isoform X1 [K02152]
- ATP6V0E2 (125081016): V-type proton ATPase subunit e 2 [K02153]
- ATP6V0E1 (125099965): V-type proton ATPase subunit e 1 [K02153]
- TCIRG1 (125078798): V-type proton ATPase 116 kDa subunit a 3 [K02154]
- ATP6V0A4 (125081108): V-type proton ATPase 116 kDa subunit a 4 [K02154]
- ATP6V0A2 (125081901): V-type proton ATPase 116 kDa subunit a 2 isoform X1 [K02154]
- ATP6V0A1 (125087008): V-type proton ATPase 116 kDa subunit a 1 isoform X1 [K02154]
- ATP6V0C (125090416): V-type H+-transporting ATPase 16kDa proteolipid subunit [K02155]
- TNF (125103142): tumor necrosis factor isoform X1 [K03156]
- LTB (125102778): lymphotoxin beta (TNF superfamily, member 3) [K03157]
- ATP6V0B (125098461): V-type H+-transporting ATPase 21kDa proteolipid subunit [K03661]
- ATP6AP1 (125091308): V-type H+-transporting ATPase S1 subunit [K03662]
- FOS (125105343): protein c-Fos [K04379]
- IL1A (125109147): interleukin 1 alpha [K04383]
- JUN (125098159): transcription factor Jun [K04448]
- IL1B (125109148): interleukin-1 beta [K04519]
- IFNG (125107054): interferon gamma [K04687]
- FLT1 (125096245): vascular endothelial growth factor receptor 1 isoform X1 [K05096; EC 2.7.10.1]
- TEK (125083337): angiopoietin-1 receptor isoform X1 [K05121; EC 2.7.10.1]
- TNFRSF11A (125081934): tumor necrosis factor receptor superfamily member 11A-like isoform X1 [K05147]
- PTH (125110318): parathyroid hormone [K05261]
- IL6 (125081177): interleukin 6 [K05405]
- 125087954: regakine-1-like [K05408]
- 125087955: C-C motif chemokine 3 [K05408]
- 125087956: C-C motif chemokine 3-like [K05408]
- CD80 (125097777): T-lymphocyte activation antigen CD80-like [K05412]
- CD86 (125103669): T-lymphocyte activation antigen CD86-like isoform X1 [K05413]
- IL11 (125089132): interleukin 11 [K05417]
- IL23A (125106750): interleukin 23 subunit alpha [K05426]
- CSF2 (125100468): granulocyte-macrophage colony-stimulating factor-like isoform X1 [K05427]
- IL15 (125093427): interleukin 15 [K05433]
- VEGFA (125101605): uncharacterized protein LOC125101605 [K05448]
- CSF1 (125098134): macrophage colony-stimulating factor 1 [K05453]
- ANGPT1 (125098553): angiopoietin 1 [K05465]
- TNFSF11 (125094634): tumor necrosis factor ligand superfamily member 11 [K05473]
- TNFSF13 (125087675): tumor necrosis factor ligand superfamily member 13-like [K05475]
- TNFSF13B (125094822): tumor necrosis factor ligand superfamily member 13B-like isoform X1 [K05476]
- IL18 (125110334): interleukin 18 [K05482]
- IL17A (125103110): interleukin 17A [K05489]
- 125093820: C-X-C motif chemokine 1/2/3 [K05505]
- 125093821: C-X-C motif chemokine 1/2/3 [K05505]
- 125093822: C-X-C motif chemokine 1/2/3 [K05505]
- 125093818: C-X-C motif chemokine 5/6 [K05506]
- ITGAL (125090875): integrin alpha-L-like isoform X1 [K05718]
- ITGB2 (125093301): integrin beta-2-like isoform X1 [K06464]
- CD28 (125096335): T-cell-specific surface glycoprotein CD28 isoform X1 [K06470]
- ICAM1 (125084958): intercellular adhesion molecule 1-like isoform X1 [K06490]
- CTLA4 (125096322): cytotoxic T-lymphocyte protein 4 isoform X1 [K06538]
- 125101704: HLA class II histocompatibility antigen, DQ alpha 2 chain-like isoform X1 [K06752]
- 125101705: HLA class II histocompatibility antigen, DQ beta 1 chain-like isoform X1 [K06752]
- 125101706: SLA class II histocompatibility antigen, DQ haplotype D alpha chain-like isoform X1 [K06752]
- 125102650: HLA class II histocompatibility antigen, DM beta chain-like isoform X1 [K06752]
- 125102651: HLA class II histocompatibility antigen, DM alpha chain-like [K06752]
- 125103079: LOW QUALITY PROTEIN: HLA class II histocompatibility antigen, DP beta 1 chain-like [K06752]
- 125103096: HLA class II histocompatibility antigen, DO alpha chain-like [K06752]
- 125103134: RLA class II histocompatibility antigen, DP alpha-1 chain-like [K06752]
- 125103156: DLA class II histocompatibility antigen, DR-1 beta chain [K06752]
- 125103158: HLA class II histocompatibility antigen, DR alpha chain [K06752]
- 125103275: HLA class II histocompatibility antigen, DO beta chain-like [K06752]
- CXCL8 (125094403): interleukin-8 [K10030]
- CXCL12 (125084462): stromal cell-derived factor 1 isoform X1 [K10031]
- TLR2 (125093126): toll-like receptor 2 [K10159]
- TLR4 (125083203): toll-like receptor 4 [K10160]
- CCL5 (125087970): C-C motif chemokine 5 [K12499]
- TGFB1 (125089683): transforming growth factor beta-1 proprotein isoform X1 [K13375]
- TGFB2 (125085760): LOW QUALITY PROTEIN: transforming growth factor beta-2 proprotein-like [K13376]
- TGFB3 (125103650): transforming growth factor beta-3 [K13377]
- ACP5 (125084334): tartrate-resistant acid phosphatase type 5 [K14379; EC 3.1.3.2]
- 125088018: C-C motif chemokine 2 [K14624]
- CCL20 (125096303): C-C motif chemokine 20 [K14625]
